maker-scaffold8505-augustus-gene-0.23 targets
Eragrostis tef, PlantRegMap

Method: promoter scan with the factor's binding motif, no further support

Genes with the motif in their promoter (598):
snap_masked-scaffold590-abinit-gene-1.24 maker-scaffold1672-snap-gene-1.37 maker-scaffold2156-snap-gene-1.46 maker-scaffold9283-snap-gene-0.28 maker-scaffold2572-snap-gene-1.32 maker-scaffold9718-snap-gene-0.18 augustus_masked-scaffold2670-abinit-gene-0.3 maker-scaffold763-snap-gene-1.27 maker-scaffold364-augustus-gene-0.30 maker-scaffold6062-snap-gene-0.28 maker-scaffold2175-augustus-gene-0.34 maker-scaffold1039-snap-gene-0.53 maker-scaffold2296-snap-gene-0.52 maker-scaffold3809-augustus-gene-0.26 maker-scaffold15954-augustus-gene-0.6 maker-scaffold2922-augustus-gene-0.36 maker-scaffold1980-snap-gene-0.41 maker-scaffold1493-augustus-gene-0.33 maker-scaffold4005-snap-gene-0.32 maker-scaffold13343-snap-gene-0.9 maker-scaffold3808-snap-gene-0.5 snap_masked-scaffold2615-abinit-gene-1.20 maker-scaffold11388-snap-gene-0.31 maker-scaffold1702-augustus-gene-0.34 maker-scaffold1219-augustus-gene-0.29
snap_masked-scaffold1071-abinit-gene-0.15 maker-scaffold6884-augustus-gene-0.39 maker-scaffold5588-snap-gene-0.21 maker-scaffold5-snap-gene-0.20 snap_masked-scaffold425-abinit-gene-1.20 maker-scaffold2421-augustus-gene-1.20 maker-scaffold3216-augustus-gene-0.33 maker-scaffold590-snap-gene-1.35 augustus_masked-scaffold375-abinit-gene-1.5 maker-scaffold2031-snap-gene-0.41 snap_masked-scaffold2161-abinit-gene-0.28 maker-scaffold3838-snap-gene-1.36 maker-scaffold1325-augustus-gene-1.49 maker-scaffold2717-augustus-gene-0.38 maker-scaffold21640-snap-gene-0.5 maker-scaffold3685-snap-gene-1.57 augustus_masked-scaffold5525-abinit-gene-0.1 maker-scaffold2615-augustus-gene-2.36 maker-scaffold10340-augustus-gene-0.14 maker-scaffold2025-augustus-gene-2.27 maker-scaffold10434-snap-gene-0.12 maker-scaffold2730-snap-gene-0.41 snap_masked-scaffold17111-abinit-gene-0.0 maker-scaffold9623-snap-gene-0.32 augustus_masked-scaffold9162-abinit-gene-0.16
maker-scaffold902-snap-gene-0.52 maker-scaffold1314-snap-gene-0.25 maker-scaffold2726-snap-gene-0.38 maker-scaffold21225-augustus-gene-0.7 maker-scaffold5081-snap-gene-0.49 maker-scaffold4970-augustus-gene-0.35 maker-scaffold3795-augustus-gene-1.59 maker-scaffold15182-snap-gene-0.13 maker-scaffold5423-snap-gene-0.13 maker-scaffold704-augustus-gene-0.33 maker-scaffold6874-augustus-gene-0.14 maker-scaffold2924-snap-gene-0.34 maker-scaffold10080-snap-gene-0.43 maker-scaffold5261-augustus-gene-0.5 maker-scaffold2029-augustus-gene-1.15 maker-scaffold20381-augustus-gene-0.3 maker-scaffold8089-augustus-gene-0.48 maker-scaffold171-augustus-gene-1.52 augustus_masked-scaffold22226-abinit-gene-0.0 snap_masked-scaffold2950-abinit-gene-1.21 maker-scaffold1280-augustus-gene-1.32 maker-scaffold2-augustus-gene-1.26 maker-scaffold2476-snap-gene-0.40 snap_masked-scaffold8228-abinit-gene-0.28 maker-scaffold7186-snap-gene-0.40
maker-scaffold3710-snap-gene-1.20 maker-scaffold3550-snap-gene-0.33 maker-scaffold4443-snap-gene-0.42 maker-scaffold7931-snap-gene-0.31 maker-scaffold2972-augustus-gene-1.53 maker-scaffold3117-snap-gene-0.38 maker-scaffold141-snap-gene-0.42 maker-scaffold5311-augustus-gene-0.27 maker-scaffold1466-snap-gene-1.23 maker-scaffold2449-augustus-gene-0.31 augustus_masked-scaffold517-abinit-gene-0.5 maker-scaffold1948-augustus-gene-0.33 maker-scaffold5233-augustus-gene-0.28 augustus_masked-scaffold1349-abinit-gene-0.9 maker-scaffold357-snap-gene-1.33 maker-scaffold3853-snap-gene-1.37 maker-scaffold4012-snap-gene-1.42 snap_masked-scaffold11489-abinit-gene-0.4 maker-scaffold554-augustus-gene-0.28 maker-scaffold4011-snap-gene-1.51 maker-scaffold4955-snap-gene-0.15 maker-scaffold5289-snap-gene-1.34 maker-scaffold2408-snap-gene-0.32 maker-scaffold552-snap-gene-1.43 snap_masked-scaffold1069-abinit-gene-2.20
maker-scaffold271-augustus-gene-4.22 maker-scaffold1916-augustus-gene-0.45 maker-scaffold3116-augustus-gene-2.41 maker-scaffold7021-snap-gene-0.7 maker-scaffold1292-augustus-gene-0.30 maker-scaffold3306-snap-gene-1.52 snap_masked-scaffold3560-abinit-gene-0.24 snap_masked-scaffold6605-abinit-gene-0.9 maker-scaffold9784-augustus-gene-0.9 maker-scaffold629-snap-gene-3.28 maker-scaffold6020-augustus-gene-1.28 snap_masked-scaffold8195-abinit-gene-0.0 maker-scaffold7338-augustus-gene-0.28 maker-scaffold2462-snap-gene-0.35 maker-scaffold9193-augustus-gene-0.23 maker-scaffold479-snap-gene-0.32 maker-scaffold3805-augustus-gene-0.28 maker-scaffold848-augustus-gene-1.46 maker-scaffold489-snap-gene-1.59 augustus_masked-scaffold13375-abinit-gene-0.1 maker-scaffold14055-snap-gene-0.4 maker-scaffold4026-augustus-gene-0.27 augustus_masked-scaffold2371-abinit-gene-0.5 maker-scaffold8589-snap-gene-1.20 maker-scaffold2893-augustus-gene-0.32
maker-scaffold1292-snap-gene-1.50 augustus_masked-scaffold4637-abinit-gene-1.0 snap_masked-scaffold1951-abinit-gene-1.8 maker-scaffold5068-snap-gene-0.27 maker-scaffold977-snap-gene-0.39 maker-scaffold1194-snap-gene-0.53 maker-scaffold8793-snap-gene-0.30 maker-scaffold5960-snap-gene-0.40 maker-scaffold7649-augustus-gene-0.40 maker-scaffold592-augustus-gene-1.34 maker-scaffold1056-augustus-gene-1.34 augustus_masked-scaffold1245-abinit-gene-0.4 maker-scaffold3694-snap-gene-0.6 maker-scaffold2848-snap-gene-0.36 maker-scaffold8431-snap-gene-0.25 maker-scaffold6813-augustus-gene-0.10 maker-scaffold3119-augustus-gene-0.25 maker-scaffold1438-augustus-gene-0.25 maker-scaffold4052-snap-gene-0.31 maker-scaffold2847-augustus-gene-1.33 maker-scaffold29-augustus-gene-0.28 maker-scaffold8957-augustus-gene-0.11 maker-scaffold3420-snap-gene-0.44 maker-scaffold51-augustus-gene-0.51 maker-scaffold1356-augustus-gene-0.28
maker-scaffold1673-snap-gene-0.56 maker-scaffold9064-snap-gene-1.32 maker-scaffold64-augustus-gene-0.17 maker-scaffold11954-augustus-gene-0.17 snap_masked-scaffold1261-abinit-gene-0.16 maker-scaffold1452-snap-gene-0.46 snap_masked-scaffold7114-abinit-gene-0.16 maker-scaffold11258-snap-gene-0.13 maker-scaffold3091-augustus-gene-2.29 augustus_masked-scaffold2141-abinit-gene-0.7 maker-scaffold2364-snap-gene-0.21 maker-scaffold867-snap-gene-0.48 maker-scaffold781-snap-gene-3.42 maker-scaffold4654-snap-gene-0.31 maker-scaffold498-augustus-gene-0.32 maker-scaffold10284-augustus-gene-0.43 maker-scaffold8964-snap-gene-0.38 maker-scaffold7713-snap-gene-0.27 maker-scaffold4316-augustus-gene-1.47 maker-scaffold1134-augustus-gene-0.20 snap_masked-scaffold2727-abinit-gene-0.12 augustus_masked-scaffold13047-abinit-gene-0.2 maker-scaffold3698-snap-gene-0.24 maker-scaffold1687-augustus-gene-1.18 maker-scaffold2587-snap-gene-0.11
maker-scaffold1903-snap-gene-0.27 maker-scaffold883-snap-gene-1.47 augustus_masked-scaffold1734-abinit-gene-0.7 maker-scaffold344-snap-gene-1.42 maker-scaffold1768-augustus-gene-0.20 maker-scaffold1889-augustus-gene-2.19 maker-scaffold6812-augustus-gene-1.33 maker-scaffold2318-snap-gene-1.44 maker-scaffold7152-augustus-gene-0.13 snap_masked-scaffold8886-abinit-gene-0.17 augustus_masked-scaffold11342-abinit-gene-0.0 maker-scaffold1069-snap-gene-0.26 maker-scaffold2972-snap-gene-1.59 maker-scaffold2688-augustus-gene-0.48 maker-scaffold304-snap-gene-0.30 maker-scaffold5471-snap-gene-0.38 maker-scaffold183-snap-gene-0.40 maker-scaffold467-augustus-gene-0.36 maker-scaffold3560-snap-gene-2.40 maker-scaffold11438-augustus-gene-0.27 maker-scaffold7352-snap-gene-1.30 augustus_masked-scaffold803-abinit-gene-1.10 maker-scaffold10091-augustus-gene-0.20 maker-scaffold462-augustus-gene-3.41 maker-scaffold4534-snap-gene-0.7
maker-scaffold1508-snap-gene-1.46 maker-scaffold3430-augustus-gene-1.53 maker-scaffold4011-snap-gene-0.42 maker-scaffold2003-snap-gene-0.28 maker-scaffold1438-augustus-gene-2.23 maker-scaffold925-augustus-gene-1.38 snap_masked-scaffold4747-abinit-gene-0.7 augustus_masked-scaffold4762-abinit-gene-0.7 maker-scaffold7842-augustus-gene-2.35 maker-scaffold2913-augustus-gene-2.30 maker-scaffold346-snap-gene-1.50 snap_masked-scaffold520-abinit-gene-1.30 maker-scaffold5831-snap-gene-0.51 maker-scaffold17332-snap-gene-0.5 maker-scaffold3167-snap-gene-0.48 maker-scaffold5716-augustus-gene-0.28 maker-scaffold237-augustus-gene-1.9 maker-scaffold10022-augustus-gene-0.16 maker-scaffold3851-augustus-gene-1.53 maker-scaffold3040-augustus-gene-0.36 snap_masked-scaffold1240-abinit-gene-0.23 maker-scaffold8012-snap-gene-0.33 maker-scaffold12935-snap-gene-0.23 maker-scaffold4009-snap-gene-1.30 maker-scaffold175-augustus-gene-0.23
maker-scaffold2093-augustus-gene-1.20 snap_masked-scaffold966-abinit-gene-1.12 maker-scaffold8814-snap-gene-0.16 augustus_masked-scaffold8235-abinit-gene-0.4 maker-scaffold3272-snap-gene-0.41 maker-scaffold4855-augustus-gene-0.7 maker-scaffold1822-snap-gene-1.57 maker-scaffold2744-snap-gene-0.23 augustus_masked-scaffold3009-abinit-gene-0.9 maker-scaffold165-snap-gene-0.36 maker-scaffold4349-augustus-gene-2.42 maker-scaffold1407-snap-gene-2.40 maker-scaffold1433-augustus-gene-1.44 augustus_masked-scaffold13620-abinit-gene-0.10 maker-scaffold553-augustus-gene-1.36 maker-scaffold816-snap-gene-1.52 maker-scaffold547-augustus-gene-1.33 maker-scaffold599-snap-gene-1.46 maker-scaffold5161-augustus-gene-0.18 maker-scaffold491-augustus-gene-0.25 maker-scaffold12832-snap-gene-0.5 snap_masked-scaffold6604-abinit-gene-0.16 maker-scaffold5448-augustus-gene-0.20 maker-scaffold3829-snap-gene-1.69 augustus_masked-scaffold30-abinit-gene-0.9
maker-scaffold4493-snap-gene-0.46 snap_masked-scaffold3180-abinit-gene-1.22 snap_masked-scaffold2986-abinit-gene-1.17 maker-scaffold3337-augustus-gene-0.34 maker-scaffold8209-snap-gene-0.7 maker-scaffold6491-snap-gene-0.29 maker-scaffold4952-augustus-gene-0.33 maker-scaffold4910-snap-gene-1.36 maker-scaffold2497-augustus-gene-1.39 maker-scaffold1197-augustus-gene-4.20 augustus_masked-scaffold553-abinit-gene-1.2 maker-scaffold3316-snap-gene-0.40 snap_masked-scaffold3716-abinit-gene-0.2 maker-scaffold611-augustus-gene-0.19 maker-scaffold4795-snap-gene-1.44 maker-scaffold636-snap-gene-0.27 snap_masked-scaffold5831-abinit-gene-0.18 maker-scaffold3473-augustus-gene-0.29 maker-scaffold483-augustus-gene-0.5 snap_masked-scaffold1239-abinit-gene-0.22 maker-scaffold8308-augustus-gene-0.3 maker-scaffold13373-snap-gene-0.0 maker-scaffold1643-augustus-gene-0.24 maker-scaffold1097-augustus-gene-0.32 maker-scaffold3958-augustus-gene-0.28
maker-scaffold6528-snap-gene-0.14 maker-scaffold2244-augustus-gene-0.45 maker-scaffold1118-augustus-gene-2.30 maker-scaffold4693-snap-gene-0.15 augustus_masked-scaffold3368-abinit-gene-0.2 maker-scaffold3266-snap-gene-0.43 snap_masked-scaffold1783-abinit-gene-1.13 maker-scaffold9629-snap-gene-0.23 maker-scaffold1197-augustus-gene-0.42 snap_masked-scaffold12409-abinit-gene-0.15 maker-scaffold6409-snap-gene-0.38 augustus_masked-scaffold554-abinit-gene-1.7 maker-scaffold10391-augustus-gene-0.15 snap_masked-scaffold1669-abinit-gene-1.11 maker-scaffold1710-snap-gene-2.21 maker-scaffold1479-snap-gene-0.46 augustus_masked-scaffold1153-abinit-gene-1.0 maker-scaffold2486-augustus-gene-0.24 maker-scaffold1946-augustus-gene-1.52 maker-scaffold5417-augustus-gene-0.30 maker-scaffold955-augustus-gene-1.44 maker-scaffold10045-augustus-gene-0.7 maker-scaffold2981-snap-gene-0.48 maker-scaffold10818-augustus-gene-1.19 maker-scaffold1973-snap-gene-0.35
maker-scaffold4349-snap-gene-3.37 maker-scaffold3392-augustus-gene-0.61 maker-scaffold5973-snap-gene-0.33 augustus_masked-scaffold12386-abinit-gene-0.0 maker-scaffold2966-augustus-gene-0.31 maker-scaffold3210-snap-gene-1.40 maker-scaffold1902-augustus-gene-0.34 maker-C8469617-snap-gene-0.1 maker-scaffold698-snap-gene-0.55 maker-scaffold3368-snap-gene-1.42 augustus_masked-scaffold8934-abinit-gene-2.0 maker-scaffold7589-augustus-gene-0.9 snap_masked-scaffold280-abinit-gene-1.23 maker-scaffold10010-augustus-gene-0.13 maker-scaffold4589-augustus-gene-0.29 maker-scaffold809-snap-gene-0.36 maker-scaffold6968-augustus-gene-0.26 augustus_masked-scaffold4793-abinit-gene-0.6 maker-scaffold5682-snap-gene-0.51 maker-scaffold482-augustus-gene-1.24 maker-scaffold2782-snap-gene-1.36 maker-scaffold738-augustus-gene-2.39 maker-scaffold6024-augustus-gene-0.23 maker-scaffold5200-snap-gene-0.37 maker-scaffold7159-augustus-gene-0.23
maker-scaffold763-augustus-gene-0.25 snap_masked-scaffold2654-abinit-gene-1.29 augustus_masked-scaffold1585-abinit-gene-1.3 augustus_masked-scaffold955-abinit-gene-1.7 maker-scaffold5049-augustus-gene-1.17 maker-scaffold3571-snap-gene-1.39 snap_masked-scaffold4546-abinit-gene-0.18 maker-scaffold1069-snap-gene-0.27 maker-scaffold3685-augustus-gene-0.29 snap_masked-scaffold10177-abinit-gene-0.5 maker-scaffold8463-snap-gene-0.58 maker-scaffold2045-snap-gene-1.33 snap_masked-scaffold1152-abinit-gene-2.21 snap_masked-scaffold15917-abinit-gene-0.8 maker-scaffold3073-snap-gene-0.48 augustus_masked-scaffold747-abinit-gene-0.5 augustus_masked-scaffold2694-abinit-gene-2.9 augustus_masked-scaffold3420-abinit-gene-0.11 augustus_masked-scaffold346-abinit-gene-1.2 augustus_masked-scaffold326-abinit-gene-0.8 maker-scaffold614-snap-gene-0.22 maker-scaffold1261-snap-gene-1.15 maker-scaffold15530-augustus-gene-0.10 maker-scaffold8793-snap-gene-0.32 maker-scaffold913-augustus-gene-0.25
snap_masked-scaffold130-abinit-gene-2.12 maker-scaffold1904-augustus-gene-0.42 maker-scaffold6517-snap-gene-0.40 maker-scaffold499-snap-gene-1.30 maker-scaffold9162-augustus-gene-0.47 snap_masked-scaffold7398-abinit-gene-0.19 snap_masked-scaffold2522-abinit-gene-0.16 maker-scaffold1605-augustus-gene-1.34 maker-scaffold1676-augustus-gene-1.33 maker-scaffold2381-snap-gene-0.40 maker-scaffold8181-snap-gene-1.25 maker-scaffold6319-augustus-gene-0.24 augustus_masked-scaffold4637-abinit-gene-1.7 augustus_masked-scaffold5567-abinit-gene-1.10 maker-scaffold8031-augustus-gene-0.16 maker-scaffold3636-augustus-gene-0.11 maker-scaffold1375-snap-gene-0.18 maker-scaffold301-snap-gene-0.29 maker-scaffold7968-augustus-gene-1.33 maker-scaffold326-snap-gene-1.59 maker-scaffold22231-snap-gene-0.2 maker-scaffold3595-snap-gene-0.33 maker-scaffold3050-augustus-gene-0.24 maker-scaffold235-augustus-gene-0.34 maker-scaffold433-snap-gene-1.46
maker-scaffold1664-augustus-gene-0.46 maker-scaffold269-augustus-gene-2.68 maker-scaffold174-augustus-gene-1.24 maker-scaffold181-augustus-gene-1.54 maker-scaffold2876-augustus-gene-1.30 maker-scaffold10424-augustus-gene-0.19 snap_masked-scaffold15274-abinit-gene-0.3 maker-scaffold816-snap-gene-1.50 maker-scaffold4122-augustus-gene-0.29 maker-scaffold12508-snap-gene-0.9 snap_masked-scaffold140-abinit-gene-0.12 maker-scaffold243-snap-gene-0.35 maker-scaffold97-augustus-gene-0.18 augustus_masked-scaffold8707-abinit-gene-0.1 augustus_masked-scaffold698-abinit-gene-0.8 maker-scaffold2256-augustus-gene-0.28 augustus_masked-scaffold9992-abinit-gene-0.10 augustus_masked-scaffold3463-abinit-gene-0.9 augustus_masked-scaffold16540-abinit-gene-0.7 maker-scaffold4655-augustus-gene-1.24 maker-scaffold4202-augustus-gene-0.12 maker-scaffold3838-augustus-gene-1.29 maker-scaffold6034-augustus-gene-0.18 maker-scaffold10812-augustus-gene-0.10 maker-scaffold2777-snap-gene-1.59
snap_masked-scaffold8596-abinit-gene-0.26 maker-scaffold3591-snap-gene-1.45 maker-scaffold3820-snap-gene-0.56 maker-scaffold8012-augustus-gene-1.38 maker-scaffold4005-snap-gene-0.34 maker-scaffold5654-augustus-gene-1.13 augustus_masked-scaffold3971-abinit-gene-0.2 maker-scaffold14373-augustus-gene-0.2 maker-scaffold30-snap-gene-0.34 maker-scaffold1064-augustus-gene-3.13 maker-scaffold2063-snap-gene-1.35 maker-scaffold1075-snap-gene-1.25 maker-scaffold2616-snap-gene-3.31 augustus_masked-scaffold2034-abinit-gene-0.4 maker-scaffold6918-snap-gene-0.29 augustus_masked-scaffold9568-abinit-gene-0.5 maker-scaffold2028-augustus-gene-2.29 maker-scaffold2394-snap-gene-2.11 maker-scaffold449-augustus-gene-2.30 maker-scaffold6015-snap-gene-0.21 maker-scaffold8075-snap-gene-0.18 maker-scaffold4397-augustus-gene-0.24 maker-scaffold3211-augustus-gene-1.49 maker-scaffold2566-augustus-gene-0.32 maker-scaffold1954-augustus-gene-0.14
maker-scaffold663-snap-gene-0.17 snap_masked-scaffold324-abinit-gene-1.22 maker-scaffold9182-augustus-gene-0.34 maker-scaffold8685-snap-gene-0.22 maker-scaffold6909-snap-gene-0.22 maker-scaffold491-snap-gene-0.27 maker-scaffold10973-augustus-gene-0.6 maker-scaffold1853-snap-gene-0.39 maker-scaffold3333-augustus-gene-0.44 maker-scaffold6027-augustus-gene-0.17 maker-scaffold3099-augustus-gene-0.31 maker-scaffold1701-snap-gene-3.22 maker-scaffold4416-augustus-gene-0.5 maker-scaffold11318-snap-gene-0.8 maker-scaffold3063-augustus-gene-0.52 maker-scaffold8672-augustus-gene-0.5 maker-scaffold1459-augustus-gene-0.39 maker-scaffold6447-snap-gene-0.34 maker-scaffold5907-snap-gene-1.45 maker-scaffold4033-snap-gene-0.52 maker-scaffold3622-augustus-gene-0.29 maker-scaffold1374-snap-gene-0.18 maker-scaffold1413-augustus-gene-0.10 maker-scaffold14978-augustus-gene-0.2 snap_masked-scaffold2261-abinit-gene-0.22
maker-scaffold2141-augustus-gene-0.26 maker-scaffold6384-augustus-gene-0.31 maker-scaffold1098-snap-gene-3.33 maker-scaffold4231-augustus-gene-0.20 maker-scaffold5276-augustus-gene-0.23 maker-scaffold4253-augustus-gene-0.37 maker-scaffold10812-snap-gene-0.14 maker-scaffold4399-snap-gene-0.36 snap_masked-scaffold663-abinit-gene-0.10 maker-scaffold3070-augustus-gene-0.22 maker-scaffold654-augustus-gene-0.32 maker-scaffold3336-augustus-gene-0.31 maker-scaffold3705-snap-gene-2.47 maker-scaffold3287-augustus-gene-0.32 maker-scaffold2500-snap-gene-0.35 maker-scaffold4609-augustus-gene-0.49 maker-scaffold7085-snap-gene-1.23 maker-scaffold15305-snap-gene-0.11 maker-scaffold904-snap-gene-0.50 maker-scaffold3004-augustus-gene-1.27 maker-scaffold12047-snap-gene-0.44 maker-scaffold10432-augustus-gene-0.16 maker-scaffold1603-snap-gene-0.33 maker-scaffold2244-snap-gene-2.40 maker-scaffold1913-snap-gene-1.57
maker-scaffold8186-snap-gene-0.50 maker-scaffold3579-augustus-gene-1.26 snap_masked-scaffold170-abinit-gene-2.22 maker-scaffold659-snap-gene-0.24 maker-scaffold3368-snap-gene-1.39 maker-scaffold3280-augustus-gene-1.36 maker-scaffold13803-snap-gene-0.33 maker-scaffold5855-augustus-gene-0.27 maker-scaffold11060-augustus-gene-0.34 maker-scaffold1494-snap-gene-0.25 maker-scaffold2981-snap-gene-2.14 maker-scaffold5681-snap-gene-0.34 maker-scaffold15458-augustus-gene-0.10 maker-scaffold138-snap-gene-0.55 maker-scaffold4342-augustus-gene-2.14 maker-scaffold2218-augustus-gene-0.21 maker-scaffold360-snap-gene-1.44 maker-scaffold3210-augustus-gene-1.29 augustus_masked-scaffold5434-abinit-gene-0.5 maker-scaffold2404-snap-gene-0.38 maker-scaffold1326-augustus-gene-0.34 maker-scaffold1314-augustus-gene-1.36 maker-scaffold2301-augustus-gene-2.44 maker-scaffold8295-snap-gene-0.27 augustus_masked-scaffold4338-abinit-gene-0.1
maker-scaffold2662-augustus-gene-3.10 augustus_masked-scaffold1693-abinit-gene-0.3 maker-scaffold10585-augustus-gene-0.31 maker-scaffold610-augustus-gene-1.38 maker-scaffold3519-snap-gene-1.32 maker-scaffold3761-augustus-gene-0.40 maker-scaffold6641-augustus-gene-0.28 maker-scaffold3662-snap-gene-0.14 maker-scaffold3280-augustus-gene-1.35 maker-scaffold5789-snap-gene-0.36 augustus_masked-scaffold1953-abinit-gene-0.9 maker-scaffold4414-augustus-gene-0.34 maker-scaffold1424-snap-gene-0.3 maker-scaffold3130-augustus-gene-0.25 maker-scaffold11768-snap-gene-0.10 maker-scaffold8032-augustus-gene-1.21 maker-scaffold9560-snap-gene-0.34 maker-scaffold5926-augustus-gene-0.34 snap_masked-scaffold9440-abinit-gene-0.4 maker-scaffold5068-snap-gene-0.26 snap_masked-scaffold4918-abinit-gene-0.16 maker-scaffold4209-snap-gene-0.21 maker-scaffold2397-snap-gene-0.39 augustus_masked-scaffold1166-abinit-gene-0.13 maker-scaffold4926-snap-gene-0.32
augustus_masked-scaffold2857-abinit-gene-1.0 snap_masked-scaffold1017-abinit-gene-0.11 maker-scaffold5625-augustus-gene-0.32 maker-scaffold1757-augustus-gene-1.47 maker-scaffold4012-snap-gene-0.57 maker-scaffold388-snap-gene-0.38 maker-scaffold5034-snap-gene-0.19 maker-scaffold2950-augustus-gene-1.45 maker-scaffold1543-snap-gene-0.49 maker-scaffold803-augustus-gene-1.54 maker-scaffold4201-augustus-gene-0.23 maker-scaffold2372-snap-gene-3.56 maker-scaffold1490-augustus-gene-0.33 maker-scaffold3832-snap-gene-0.18 maker-scaffold4163-snap-gene-0.38 maker-scaffold451-augustus-gene-0.33 maker-scaffold9064-snap-gene-1.29 maker-scaffold867-snap-gene-1.30 maker-scaffold2219-augustus-gene-1.25 snap_masked-scaffold2169-abinit-gene-2.27 maker-scaffold1346-augustus-gene-3.35 maker-scaffold5889-augustus-gene-0.29 maker-scaffold5712-snap-gene-2.42 augustus_masked-scaffold6734-abinit-gene-0.8 maker-scaffold3775-snap-gene-0.34
maker-scaffold1667-snap-gene-1.15 maker-scaffold1505-augustus-gene-0.11 maker-scaffold54-snap-gene-0.5 maker-scaffold155-snap-gene-1.20 snap_masked-scaffold9112-abinit-gene-0.16 augustus_masked-scaffold8545-abinit-gene-0.8 maker-scaffold8654-augustus-gene-0.19 maker-scaffold8349-augustus-gene-0.20 maker-scaffold4793-augustus-gene-0.17 maker-scaffold6199-augustus-gene-0.23 maker-scaffold2229-augustus-gene-0.30 maker-scaffold3099-snap-gene-0.35 maker-scaffold1636-augustus-gene-0.31 maker-scaffold3851-augustus-gene-1.50 maker-scaffold4370-augustus-gene-0.18 maker-scaffold6734-snap-gene-0.34 maker-scaffold6041-augustus-gene-0.17 augustus_masked-scaffold389-abinit-gene-0.10 maker-scaffold6369-augustus-gene-0.24 maker-scaffold4163-augustus-gene-1.37 maker-scaffold4723-augustus-gene-1.34 augustus_masked-scaffold2-abinit-gene-1.6 maker-scaffold489-snap-gene-2.58 maker-C8529029-snap-gene-0.2 snap_masked-scaffold1402-abinit-gene-1.15
snap_masked-scaffold1495-abinit-gene-0.6 maker-scaffold3193-snap-gene-0.33 augustus_masked-scaffold1355-abinit-gene-0.7 maker-scaffold206-snap-gene-1.26 maker-scaffold3113-augustus-gene-0.20 maker-scaffold10769-snap-gene-0.26 maker-scaffold2558-augustus-gene-0.17 maker-scaffold2880-snap-gene-0.36 snap_masked-scaffold1253-abinit-gene-0.17 maker-scaffold1152-augustus-gene-2.60 maker-scaffold4959-augustus-gene-1.34 maker-scaffold2338-augustus-gene-0.20 maker-scaffold8349-augustus-gene-0.19 snap_masked-scaffold101-abinit-gene-0.11 maker-scaffold3402-snap-gene-0.29 maker-scaffold5688-snap-gene-0.8 maker-scaffold6992-snap-gene-0.11 maker-scaffold3453-augustus-gene-0.37 maker-scaffold7030-snap-gene-0.54 maker-scaffold5446-snap-gene-0.38 maker-scaffold3639-snap-gene-0.35 maker-scaffold2409-snap-gene-1.19 maker-scaffold1534-augustus-gene-0.13
